CTP biosynthesis via de novo pathway in Vicugna pacos

Class: Pyrimidine metabolism. Proteins placed by automatic annotation (unreviewed entries).

Sub-pathway: CTP from UDP
Step 2 of 2: CTP synthase (glutamine hydrolyzing) (EC 6.3.4.2). Genes: CTPS1 (A0A6J3B3F8)
  UTP + L-glutamine + ATP + H2O = CTP + L-glutamate + ADP + phosphate + 2 H(+) [RHEA:26426]
